XMP biosynthesis via de novo pathway in Microlunatus soli

Class: Purine metabolism. Proteins placed by automatic annotation (unreviewed entries).

Sub-pathway: XMP from IMP
Step 1 of 1: IMP dehydrogenase (EC 1.1.1.205). Genes: guaB (SAMN04489812_3854, A0A1H1WYX4)
  IMP + NAD(+) + H2O = XMP + NADH + H(+) [RHEA:11708]
